Biotin biosynthesis in Vibrio gazogenes DSM 21264 = NBRC 103151

Class: Cofactor biosynthesis. Proteins placed by automatic annotation (unreviewed entries).

Sub-pathway: 7,8-diaminononanoate from 8-amino-7-oxononanoate (SAM route)
Step 1 of 1: adenosylmethionine--8-amino-7-oxononanoate transaminase (EC 2.6.1.62). Genes: bioA (SAMN02745781_02019, A0A1M5ATC5)
  (8S)-8-amino-7-oxononanoate + S-adenosyl-L-methionine = S-adenosyl-4-methylsulfanyl-2-oxobutanoate + (7R,8S)-7,8-diammoniononanoate [RHEA:16861]

Sub-pathway: biotin from 7,8-diaminononanoate
Step 1 of 2: dethiobiotin synthase (EC 6.3.3.3). Genes: bioD (SAMN02745781_02015, A0A1M5AT08)
  (7R,8S)-7,8-diammoniononanoate + CO2 + ATP = (4R,5S)-dethiobiotin + ADP + phosphate + 3 H(+) [RHEA:15805]
Step 2 of 2: biotin synthase (EC 2.8.1.6). Genes: bioB (SAMN02745781_02018, A0A1M5AT96)
  (4R,5S)-dethiobiotin + (sulfur carrier)-SH + 2 reduced [2Fe-2S]-[ferredoxin] + 2 S-adenosyl-L-methionine = (sulfur carrier)-H + biotin + 2 5'-deoxyadenosine + 2 L-methionine + 2 oxidized [2Fe-2S]-[ferredoxin] [RHEA:22060]

Not placed at a step:
Member: malonyl-[acyl-carrier protein] O-methyltransferase (EC 2.1.1.197). Genes: bioC (SAMN02745781_02016, A0A1M5ASS0)
  malonyl-[ACP] + S-adenosyl-L-methionine = malonyl-[ACP] methyl ester + S-adenosyl-L-homocysteine [RHEA:17105]
Member: 8-amino-7-oxononanoate synthase (EC 2.3.1.47). Genes: bioF (SAMN02745781_02017, A0A1M5AT66)
  6-carboxyhexanoyl-[ACP] + L-alanine + H(+) = (8S)-8-amino-7-oxononanoate + holo-[ACP] + CO2 [RHEA:42288]
Member: pimeloyl-[acyl-carrier protein] methyl ester esterase (EC 3.1.1.85). Genes: bioH (SAMN02745781_03557, A0A1M5FRS9)
  6-carboxyhexanoyl-[ACP] methyl ester + H2O = 6-carboxyhexanoyl-[ACP] + methanol + H(+) [RHEA:42700]
